Cysteine Metabolism in Leptospira santarosai serovar Shermani str LT 821
Subsystem of EMBL GEMs Leptospira santarosai serovar Shermani str LT 821, a genome-scale metabolic model of Leptospira santarosai serovar Shermani str LT 821. It holds 11 reactions and 15 genes.
The model file names no subsystems; reactions are grouped by the subsystem or pathway that their identifiers have in BiGG, VMH, KEGG or MetaCyc, so a group may be only a fragment of its pathway.

1. Alanyl aminopeptidase (cys-gly) (AMPTASECG), EC 3.4.13.18
   Cys-Gly + H2O → L-Cysteine + Glycine  (cytosol)
   Genes: WP_004459100.1 or WP_004463001.1

2. Cysteine synthase  Thiosulfate (AHSERL4), EC 2.5.1.47, 2.5.1.49, 4.2.99.8
   O-Acetyl-L-serine + Reduced thioredoxin + Thiosulfate ⇌ Acetate + L-Cysteine + H+ + Sulfite + Oxidized thioredoxin  (cytosol)
   Genes: WP_004462291.1

3. Cysteine transaminase (CYSTA), EC 2.6.1.3
   2-Oxoglutarate + L-Cysteine ⇌ L-Glutamate + Mercaptopyruvate  (cytosol)

4. Sulfate adenyltransferase (SADT2), EC 2.7.7.4
   ATP + GTP + H2O + Sulfate → Adenosine 5'-phosphosulfate + GDP + Phosphate + Diphosphate  (cytosol)
   Genes: WP_004457701.1 or (WP_004459852.1 and WP_004474237.1)

5. Adenylyl-sulfate kinase (ADSK), EC 2.7.1.25
   Adenosine 5'-phosphosulfate + ATP → ADP + H+ + 3'-Phosphoadenylyl sulfate  (cytosol)
   Genes: WP_004458217.1 or (WP_004459852.1 and WP_004474237.1)

6. Phosphoadenylyl-sulfate reductase (thioredoxin) (PAPSR), EC 1.8.4.8
   3'-Phosphoadenylyl sulfate + Reduced thioredoxin → 2 H+ + Adenosine 3',5'-bisphosphate + Sulfite + Oxidized thioredoxin  (cytosol)
   Genes: WP_004460925.1

7. 3',5'-bisphosphate nucleotidase (BPNT), EC 3.1.3.7
   H2O + Adenosine 3',5'-bisphosphate → AMP + Phosphate  (cytosol)
   Genes: WP_004458427.1 or WP_004461047.1

8. Serine O-acetyltransferase (SERAT), EC 2.3.1.30
   Acetyl-CoA + L-Serine ⇌ O-Acetyl-L-serine + CoA  (cytosol)
   Genes: WP_004461595.1 or WP_004461806.1

9. Cysteine synthase (CYSS), EC 2.5.1.65
   O-Acetyl-L-serine + Hydrogen sulfide → Acetate + L-Cysteine + H+  (cytosol)
   Genes: WP_004460152.1 or WP_004462291.1 or WP_004462848.1

10. Cysteine synthase (CYSS_2), EC 2.5.1.47, 2.5.1.65
   O-Acetyl-L-serine + Hydrogen sulfide → Acetate + L-Cysteine  (cytosol)
   Genes: WP_004462291.1

11. O-acetyl-L-serine sulfhydrylase (SLCYSS), EC 2.5.1.47
   O-Acetyl-L-serine + Thiosulfate → Acetate + S-Sulfo-L-cysteine  (cytosol)
   Genes: WP_004460152.1 or WP_004460827.1 or WP_004462291.1

Genes: WP_004458217.1, WP_004459852.1, WP_004474237.1, WP_004462291.1, WP_004459100.1, WP_004463001.1, WP_004458427.1, WP_004461047.1, WP_004460152.1, WP_004462848.1, WP_004460925.1, WP_004457701.1, WP_004461595.1, WP_004461806.1, WP_004460827.1